FAD biosynthesis in Candidatus Methanomethylophilus alvi Mx1201

Class: Cofactor biosynthesis. Proteins placed by automatic annotation (unreviewed entries).

Sub-pathway: FAD from FMN
Step 1 of 1: FAD synthase (EC 2.7.7.2). Genes: ribL (MMALV_10190, M9SDD2)
  FMN + ATP + H(+) = FAD + diphosphate [RHEA:17237]
